Photosynthesis > photophosphorylation > photosystem II > repair and reassembly cycle > protease (FtsH1/5)
Setaria italica, MapMan bin assignment (PLAZA 5.0)

Identifier: 1.1.1.4.1
Parent bin: Photosynthesis > photophosphorylation > photosystem II > repair and reassembly cycle

Genes assigned to this bin (1):
- Seita.4G285900
